MapMan bin: Protein biosynthesis > mRNA quality control > Exon Junction complex (EJC) > core components > component Magoh
Species: Actinidia chinensis
Database: MapMan bin assignment (PLAZA 5.0)
Identifier: 17.3.1.1.2
Parent bin: Protein biosynthesis > mRNA quality control > Exon Junction complex (EJC) > core components

Genes assigned to this bin (3):
- Actinidia31661
- Actinidia13618
- Actinidia01038
